Pathway: RNA polymerase - Halobaculum roseum
KEGG pathway hre03020
Organism: Halobaculum roseum (Prokaryotes > Archaea > Methanobacteriota > Halobaculum)
The steps and any description are KEGG's general ones. This genome's genes are matched to them by orthology.
Class: Genetic Information Processing > Transcription

Genes
- rpoB (K6T36_12485): DNA-directed RNA polymerase subunit B [K03044; EC 2.7.7.6]
- K6T36_12490: DNA-directed RNA polymerase subunit B'' [K03045; EC 2.7.7.6]
- K6T36_12480: DNA-directed RNA polymerase subunit A' [K03041; EC 2.7.7.6]
- rpoA2 (K6T36_12475): DNA-directed RNA polymerase subunit A'' [K03042; EC 2.7.7.6]
- K6T36_02430: DNA-directed RNA polymerase subunit D [K03047; EC 2.7.7.6]
- K6T36_00735: DNA-directed RNA polymerase subunit L [K03056; EC 2.7.7.6]
- K6T36_09095: DNA-directed RNA polymerase [K03049; EC 2.7.7.6]
- K6T36_01295: RNA polymerase Rpb4 family protein [K03051; EC 2.7.7.6]
- K6T36_12495: DNA-directed RNA polymerase subunit H [K03053; EC 2.7.7.6]
- K6T36_02400: DNA-directed RNA polymerase subunit K [K03055; EC 2.7.7.6]
- K6T36_02405: DNA-directed RNA polymerase subunit N [K03058; EC 2.7.7.6]
- K6T36_10990: DNA-directed RNA polymerase subunit P [K03059; EC 2.7.7.6]
